Pathway: ABC transporters - Allostella humosa
KEGG pathway shum02010
Organism: Allostella humosa (Prokaryotes > Bacteria > Alphaproteobacteria > Allostella)
Derived from the reference map by orthology, which does not show that the pathway is active here.
Class: Environmental Information Processing > Membrane transport

[Interactions and regulation (reference wiring, genes placed by orthology)]
Sulfate/Thiosulfate is linked to the complex of cysA2 + STHU_27910 [cysW] + cysU + cysP (relation type not given).
Orthophosphate is linked to the complex of pstB + pstA + STHU_54490 [pstC] + pstS group (pstS, STHU_06520 [pstS], STHU_13300 [pstS], STHU_16370 [pstS]) (relation type not given).
Orthophosphoric monoester is linked to the complex of phnC_1/phnC_2/phnC_3 + phoT group (phoT, phoE, phnE, STHU_07700 [phnE], STHU_07710 [phnE]) + phoD/STHU_07730 [phnD]/STHU_44760 [phnD] (relation type not given).
Lipopolysaccharide is linked to the complex of STHU_08080 [wzt] + STHU_08070 [wzm] (relation type not given).
Alkanesulfonate is linked to the complex of ssuB group (ssuB, STHU_11780 [ssuB], STHU_22110 [ssuB], STHU_45450 [ssuB]) + STHU_11770 [ssuC] group (STHU_11770 [ssuC], STHU_12500 [ssuC], STHU_22120 [ssuC], STHU_45460 [ssuC]) + STHU_11790 [ssuA] group (STHU_11790 [ssuA], STHU_12490 [ssuA], STHU_22100 [ssuA], STHU_33530 [ssuA], STHU_45440 [ssuA]) (relation type not given).
4-Amino-5-hydroxymethyl-2-methylpyrimidine/N-Formyl-4-amino-5-aminomethyl-2-methylpyrimidine is linked to the complex of STHU_20110 [thiZ] + tauC + STHU_20090 [thiY] (relation type not given).
Spermidine/Putrescine is linked to the complex of STHU_35800 [potA] + STHU_27760 [potD] (relation type not given).
Fe3+ is linked to the complex of fbpC_1 group (fbpC_1, fbpC_2, STHU_15220 [afuC], STHU_23650 [afuC], STHU_29300 [afuC], STHU_32970 [afuC], STHU_47020 [afuC], STHU_53800 [afuC]) + STHU_23690 [afuB] group (STHU_23690 [afuB], STHU_29310 [afuB], STHU_32980 [afuB], STHU_35520 [afuB], STHU_41380 [afuB], STHU_41670 [afuB], STHU_47030 [afuB], STHU_50900 [afuB], STHU_53790 [afuB]) + idiA group (idiA, afuA, STHU_23660 [afuA], STHU_29320 [afuA], STHU_32960 [afuA], STHU_41360 [afuA], STHU_41660 [afuA], STHU_47040 [afuA], STHU_50920 [afuA], STHU_53780 [afuA]) (relation type not given).
Molybdate is linked to the complex of STHU_41300 [modB] + modA (relation type not given).
L-Amino acid is linked to the complex of STHU_14680 [aapP]/STHU_45080 [aapP] + STHU_14670 [aapM] group (STHU_14670 [aapM], STHU_32700 [aapM], STHU_40260 [aapM], STHU_45090 [aapM], STHU_50460 [aapM]) + STHU_14660 [aapQ] group (STHU_14660 [aapQ], STHU_32710 [aapQ], STHU_40270 [aapQ], STHU_45100 [aapQ], STHU_50470 [aapQ]) + aapJ group (aapJ, STHU_14650 [aapJ], STHU_16390 [aapJ], STHU_40280 [aapJ], STHU_45110 [aapJ], STHU_50480 [aapJ]) (relation type not given).
Lipoprotein is linked to the complex of lolD/STHU_03340 [lolD] + STHU_03300 [lolC_E_F]/STHU_26830 [lolC_E_F] (relation type not given).
Mannopine is linked to the complex of STHU_22300 [attB] + STHU_22280 [attA1] + STHU_22310 [attC]/STHU_22330 [attC] + STHU_22290 [attA2] (relation type not given).
Putrescine is linked to STHU_36400 [potF] (relation type not given).
Lipopolysaccharide is linked to the complex of STHU_00750 [lptB] + STHU_10630 [lptG]/STHU_19080 [lptG] + STHU_10640 [lptF]/STHU_19090 [lptF] (relation type not given).
Heme is linked to the complex of ccmA + STHU_45600 [ccmB] + STHU_45590 [ccmC] (relation type not given).
Maltose/Maltodextrin is linked to STHU_24850 [msmX]/STHU_25140 [msmX]/STHU_32130 [msmX] (relation type not given).
Betaine/Choline/L-Proline is linked to STHU_27300 [proX] (relation type not given).
Galactose oligosaccharide/Cyclomaltodextrin/Maltodextrin is linked to STHU_24850 [msmX]/STHU_25140 [msmX]/STHU_32130 [msmX] (relation type not given).
L-Valine/L-Leucine/L-Isoleucine is linked to the complex of livF group (livF, STHU_05690 [livF], STHU_06530 [livF], STHU_08920 [livF], STHU_10520 [livF], STHU_10890 [livF], STHU_17220 [livF], STHU_22820 [livF], STHU_24410 [livF], STHU_25410 [livF], STHU_25570 [livF], STHU_28570 [livF], STHU_33400 [livF], STHU_33890 [livF], STHU_36130 [livF], STHU_37910 [livF], STHU_41450 [livF], STHU_43490 [livF], STHU_47530 [livF], STHU_48350 [livF], STHU_50950 [livF]) + livG group (livG, STHU_05680 [livG], STHU_06540 [livG], STHU_08930 [livG], STHU_10510 [livG], STHU_10880 [livG], STHU_17230 [livG], STHU_22810 [livG], STHU_24400 [livG], STHU_25400 [livG], STHU_25580 [livG], STHU_28560 [livG], STHU_33880 [livG], STHU_36140 [livG], STHU_37900 [livG], STHU_41460 [livG], STHU_43480 [livG], STHU_46760 [livG], STHU_47540 [livG], STHU_48400 [livG], STHU_50940 [livG]) + livM_1 group (livM_1, livM_2, STHU_05670 [livM], STHU_08940 [livM], STHU_10500 [livM], STHU_17200 [livM], STHU_22800 [livM], STHU_24390 [livM], STHU_25590 [livM], STHU_33420 [livM], STHU_36150 [livM], STHU_41480 [livM], STHU_43520 [livM], STHU_47510 [livM], STHU_48370 [livM], STHU_50970 [livM]) + braD group (braD, livH, STHU_05660 [livH], STHU_06550 [livH], STHU_08950 [livH], STHU_10490 [livH], STHU_10870 [livH], STHU_17210 [livH], STHU_22790 [livH], STHU_24380 [livH], STHU_25390 [livH], STHU_25600 [livH], STHU_33430 [livH], STHU_33860 [livH], STHU_36160 [livH], STHU_41490 [livH], STHU_43510 [livH], STHU_46770 [livH], STHU_47520 [livH], STHU_48380 [livH], STHU_50960 [livH]) + livJ group (livJ, STHU_05650 [livK], STHU_06560 [livK], STHU_08960 [livK], STHU_10480 [livK], STHU_10860 [livK], STHU_17190 [livK], STHU_22770 [livK], STHU_24430 [livK], STHU_25380 [livK], STHU_25610 [livK], STHU_28540 [livK], STHU_28640 [livK], STHU_33410 [livK], STHU_33850 [livK], STHU_35150 [livK], STHU_35510 [livK], STHU_36120 [livK], STHU_37870 [livK], STHU_41470 [livK], STHU_42360 [livK], STHU_43500 [livK], STHU_47550 [livK], STHU_48360 [livK], STHU_50930 [livK]) (relation type not given).
Melibiose/Raffinose/Isomaltotriose is linked to the complex of STHU_24850 [msmX]/STHU_25140 [msmX]/STHU_32130 [msmX] + STHU_01130 [msmE] (relation type not given).
Mannitol/D-Sorbitol is linked to STHU_24850 [msmX]/STHU_25140 [msmX]/STHU_32130 [msmX] (relation type not given).
Urea is linked to the complex of STHU_35090 [urtE] + STHU_35100 [urtD] + STHU_35110 [urtC] + STHU_35120 [urtB] + STHU_35130 [urtA] (relation type not given).
Sucrose/Maltose/alpha,alpha-Trehalose is linked to STHU_24850 [msmX]/STHU_25140 [msmX]/STHU_32130 [msmX] (relation type not given).
Cellobiose is linked to STHU_24850 [msmX]/STHU_25140 [msmX]/STHU_32130 [msmX] (relation type not given).
alpha-1,5-L-Arabinobiose/alpha-1,5-L-Arabinotriose/alpha-1,5-L-Arabinotetraose is linked to STHU_24850 [msmX]/STHU_25140 [msmX]/STHU_32130 [msmX] (relation type not given).
Chitobiose is linked to STHU_24850 [msmX]/STHU_25140 [msmX]/STHU_32130 [msmX] (relation type not given).
Phospholipid is linked to the complex of STHU_23210 [mlaF]/STHU_35360 [mlaF] + STHU_23220 [mlaE]/STHU_35370 [mlaE] + STHU_42460 [mlaC] + STHU_13860 [mlaD]/STHU_35350 [mlaD] (relation type not given).
D-Glucose/D-Mannose is linked to STHU_24850 [msmX]/STHU_25140 [msmX]/STHU_32130 [msmX] (relation type not given).
Adenosine/Inosine/Uridine is linked to STHU_05000 [bmpA] (relation type not given).
Zinc cation is linked to the complex of znuC + znuB + znuA (relation type not given).
Biotin is linked to STHU_47750 [bioY] (relation type not given).
Biotin is linked to STHU_47750 [bioY] (relation type not given).
sn-Glycerol 3-phosphate is linked to the complex of ugpC/STHU_15960 [ugpC] + ugpE_1 group (ugpE_1, ugpE_4, ugpE_5, ugpE_6, STHU_06950 [ugpE], STHU_15930 [ugpE]) + ugpA_1 group (ugpA_1, ugpA_2, ugpA_3, STHU_06960 [ugpA], STHU_15940 [ugpA], STHU_34110 [ugpA]) + ugpB_2 group (ugpB_2, STHU_02100 [ugpB], STHU_06970 [ugpB], STHU_15950 [ugpB], STHU_32740 [ugpB], STHU_47090 [ugpB]) (relation type not given).

[Genes]
STHU_05680: ABC transporter ATP-binding protein [K01995]
STHU_06540: metal-dependent hydrolase [K01995]
STHU_08930: hypothetical protein [K01995]
STHU_10510: ABC transporter ATP-binding protein [K01995]
STHU_10880: ABC transporter ATP-binding protein [K01995]
STHU_17230: ABC transporter ATP-binding protein [K01995]
STHU_22810: ABC transporter ATP-binding protein [K01995]
STHU_24400: ABC transporter ATP-binding protein [K01995]
STHU_25400: ABC transporter ATP-binding protein [K01995]
STHU_25580: ABC transporter ATP-binding protein [K01995]
STHU_28560: metal-dependent hydrolase [K01995]
livG (STHU_33440): ABC transporter ATP-binding protein [K01995]
STHU_33880: ABC transporter ATP-binding protein [K01995]
STHU_36140: ABC transporter ATP-binding protein [K01995]
STHU_37900: ABC transporter ATP-binding protein [K01995]
STHU_41460: ABC transporter ATP-binding protein [K01995]
STHU_43480: ABC transporter ATP-binding protein [K01995]
STHU_46760: metal-dependent hydrolase [K01995]
STHU_47540: ABC transporter ATP-binding protein [K01995]
STHU_48400: ABC transporter ATP-binding protein [K01995]
STHU_50940: ABC transporter ATP-binding protein [K01995]
STHU_05690: ABC transporter ATP-binding protein [K01996]
STHU_06530: ABC transporter ATP-binding protein [K01996]
STHU_08920: ABC transporter ATP-binding protein [K01996]
STHU_10520: ABC transporter ATP-binding protein [K01996]
STHU_10890: ABC transporter ATP-binding protein [K01996]
STHU_17220: ABC transporter ATP-binding protein [K01996]
STHU_22820: ABC transporter ATP-binding protein [K01996]
STHU_24410: ABC transporter ATP-binding protein [K01996]
STHU_25410: ABC transporter ATP-binding protein [K01996]
STHU_25570: ABC transporter ATP-binding protein [K01996]
STHU_28570: ABC transporter ATP-binding protein [K01996]
STHU_33400: ABC transporter ATP-binding protein [K01996]
STHU_33890: ABC transporter ATP-binding protein [K01996]
STHU_36130: ABC transporter ATP-binding protein [K01996]
STHU_37910: ABC transporter ATP-binding protein [K01996]
STHU_41450: hypothetical protein [K01996]
STHU_43490: ABC transporter ATP-binding protein [K01996]
livF (STHU_46750): ABC transporter ATP-binding protein [K01996]
STHU_47530: ABC transporter ATP-binding protein [K01996]
STHU_48350: ABC transporter ATP-binding protein [K01996]
STHU_50950: ABC transporter ATP-binding protein [K01996]
STHU_05660: branched-chain amino acid ABC transporter permease [K01997]
STHU_06550: branched-chain amino acid ABC transporter permease [K01997]
STHU_08950: branched-chain amino acid ABC transporter permease [K01997]
STHU_10490: branched-chain amino acid ABC transporter permease [K01997]
STHU_10870: ABC transporter permease [K01997]
STHU_17210: branched-chain amino acid ABC transporter permease [K01997]
STHU_22790: hypothetical protein [K01997]
STHU_24380: branched-chain amino acid ABC transporter permease [K01997]
STHU_25390: ABC transporter permease [K01997]
STHU_25600: branched-chain amino acid ABC transporter permease [K01997]
braD (STHU_28550): branched-chain amino acid ABC transporter permease [K01997]
STHU_33430: branched-chain amino acid ABC transporter permease [K01997]
STHU_33860: branched-chain amino acid ABC transporter permease [K01997]
STHU_36160: branched-chain amino acid ABC transporter permease [K01997]
livH (STHU_37880): branched-chain amino acid ABC transporter permease [K01997]
STHU_41490: branched-chain amino acid ABC transporter permease [K01997]
STHU_43510: branched-chain amino acid ABC transporter permease [K01997]
STHU_46770: branched-chain amino acid ABC transporter permease [K01997]
STHU_47520: branched-chain amino acid ABC transporter permease [K01997]
STHU_48380: branched-chain amino acid ABC transporter permease [K01997]
STHU_50960: branched-chain amino acid ABC transporter permease [K01997]
STHU_05670: branched-chain amino acid ABC transporter permease [K01998]
STHU_08940: branched-chain amino acid ABC transporter permease [K01998]
STHU_10500: branched-chain amino acid ABC transporter permease [K01998]
STHU_17200: branched-chain amino acid ABC transporter permease [K01998]
STHU_22800: hypothetical protein [K01998]
STHU_24390: branched-chain amino acid ABC transporter permease [K01998]
STHU_25590: branched-chain amino acid ABC transporter permease [K01998]
STHU_33420: branched-chain amino acid ABC transporter permease [K01998]
livM_1 (STHU_33870): branched-chain amino acid ABC transporter permease [K01998]
STHU_36150: branched-chain amino acid ABC transporter permease [K01998]
livM_2 (STHU_37890): branched-chain amino acid ABC transporter permease [K01998]
STHU_41480: ABC transporter ATP-binding protein [K01998]
STHU_43520: branched-chain amino acid ABC transporter permease [K01998]
STHU_47510: branched-chain amino acid ABC transporter permease [K01998]
STHU_48370: branched-chain amino acid ABC transporter permease [K01998]
STHU_50970: branched-chain amino acid ABC transporter permease [K01998]
STHU_05650: ABC transporter substrate-binding protein [K01999]
STHU_06560: ethanolamine utilization protein EutJ [K01999]
STHU_08960: hypothetical protein [K01999]
STHU_10480: ABC transporter substrate-binding protein [K01999]
STHU_10860: branched-chain amino acid ABC transporter substrate-binding protein [K01999]
STHU_17190: branched-chain amino acid ABC transporter substrate-binding protein [K01999]
STHU_22770: ABC transporter substrate-binding protein [K01999]
STHU_24430: branched chain amino acid ABC transporter substrate-binding protein [K01999]
STHU_25380: ABC transporter substrate-binding protein [K01999]
STHU_25610: ABC transporter substrate-binding protein [K01999]
STHU_28540: branched chain amino acid ABC transporter substrate-binding protein [K01999]
STHU_28640: branched chain amino acid ABC transporter substrate-binding protein [K01999]
STHU_33410: ABC transporter permease [K01999]
STHU_33850: ABC transporter substrate-binding protein [K01999]
STHU_35150: ABC transporter permease [K01999]
STHU_35510: hypothetical protein [K01999]
STHU_36120: amino acid ABC substrate-binding protein [K01999]
STHU_37870: branched-chain amino acid-binding protein [K01999]
STHU_41470: ABC transporter substrate-binding protein [K01999]
STHU_42360: ABC transporter permease [K01999]
STHU_43500: ABC transporter substrate-binding protein [K01999]
livJ (STHU_46740): branched chain amino acid ABC transporter substrate-binding protein [K01999]
STHU_47550: ABC transporter substrate-binding protein [K01999]
STHU_48360: ABC transporter substrate-binding protein [K01999]
STHU_50930: ABC transporter ATP-binding protein [K01999]
STHU_27300: ABC transporter [K02002]
STHU_15220: spermidine/putrescine ABC transporter ATPase [K02010; EC 7.2.2.7]
STHU_23650: spermidine/putrescine ABC transporter ATPase [K02010; EC 7.2.2.7]
STHU_29300: ABC transporter ATP-binding protein [K02010; EC 7.2.2.7]
STHU_32970: spermidine/putrescine ABC transporter ATP-binding protein [K02010; EC 7.2.2.7]
fbpC_1 (STHU_41390): Fe(3+) ions import ATP-binding protein FbpC [K02010; EC 7.2.2.7]
STHU_47020: spermidine/putrescine ABC transporter ATPase [K02010; EC 7.2.2.7]
fbpC_2 (STHU_50910): Fe(3+) ions import ATP-binding protein FbpC [K02010; EC 7.2.2.7]
STHU_53800: ABC transporter ATP-binding protein [K02010; EC 7.2.2.7]
STHU_23690: ABC transporter substrate-binding protein [K02011]
STHU_29310: membrane protein [K02011]
STHU_32980: iron ABC transporter permease [K02011]
STHU_35520: iron ABC transporter permease [K02011]
STHU_41380: iron ABC transporter permease [K02011]
STHU_41670: ABC transporter substrate-binding protein [K02011]
STHU_47030: iron ABC transporter permease [K02011]
STHU_50900: hypothetical protein [K02011]
STHU_53790: ABC transporter substrate-binding protein [K02011]
STHU_23660: ABC transporter substrate-binding protein [K02012]
idiA (STHU_28410): iron deficiency-induced protein A [K02012]
STHU_29320: ABC transporter substrate-binding protein [K02012]
STHU_32960: iron ABC transporter substrate-binding protein [K02012]
STHU_41360: iron ABC transporter substrate-binding protein [K02012]
afuA (STHU_41370): ABC transporter substrate-binding protein [K02012]
STHU_41660: ABC transporter substrate-binding protein [K02012]
STHU_47040: hypothetical protein [K02012]
STHU_50920: putative 2-aminoethylphosphonate ABC transporter substrate-binding protein [K02012]
STHU_53780: ABC transporter substrate-binding protein [K02012]
STHU_41300: molybdate ABC transporter permease [K02018]
modA (STHU_38150): molybdate ABC transporter substrate-binding protein [K02020]
pstB (STHU_54510): phosphate import ATP-binding protein PstB [K02036; EC 7.3.2.1]
STHU_54490: hypothetical protein [K02037]
pstA (STHU_54500): phosphate transport system permease protein PstA [K02038]
STHU_06520: phosphate ABC transporter substrate-binding protein [K02040]
STHU_13300: hypothetical protein [K02040]
STHU_16370: phosphate ABC transporter substrate-binding protein [K02040]
pstS (STHU_54480): phosphate-binding protein PstS [K02040]
phnC_1 (STHU_07720): phosphonates import ATP-binding protein PhnC [K02041; EC 7.3.2.2]
phnC_2 (STHU_35700): phosphonates import ATP-binding protein PhnC [K02041; EC 7.3.2.2]
phnC_3 (STHU_44770): phosphonates import ATP-binding protein PhnC [K02041; EC 7.3.2.2]
STHU_07700: phosphonate ABC transporter, permease protein PhnE [K02042]
STHU_07710: phosphonate ABC transporter, permease protein PhnE [K02042]
phoT (STHU_35670): phosphonate ABC transporter, permease protein PhnE [K02042]
phoE (STHU_35680): phosphonate ABC transporter, permease protein PhnE [K02042]
phnE (STHU_44780): phosphonate transporter PhnE [K02042]
STHU_07730: phosphonate ABC transporter substrate-binding protein [K02044]
phoD (STHU_35690): phosphonate ABC transporter substrate-binding protein [K02044]
STHU_44760: putative selenate ABC transporter substrate-binding protein [K02044]
cysA2 (STHU_27940): sulfate/thiosulfate import ATP-binding protein CysA 2 [K02045; EC 7.3.2.3]
cysU (STHU_27920): sulfate ABC transporter permease subunit CysT [K02046]
STHU_27910: sulfate ABC transporter permease subunit CysW [K02047]
cysP (STHU_27930): thiosulfate transporter subunit [K02048]
STHU_23210: ABC transporter ATP-binding protein [K02065]
STHU_35360: ABC transporter ATP-binding protein [K02065]
STHU_23220: ABC transporter permease [K02066]
STHU_35370: glycoprotein endopeptidase metalloprotease [K02066]
STHU_13860: outer membrane lipid asymmetry maintenance protein MlaD [K02067]
STHU_35350: mammalian cell entry protein [K02067]
ccmA (STHU_45610): cytochrome c biogenesis ATP-binding export protein CcmA [K02193; EC 7.6.2.5]
STHU_45600: heme exporter protein B [K02194]
STHU_45590: cytochrome C biogenesis protein CcmC [K02195]
STHU_45580: hypothetical protein [K02196]
STHU_02290: ABC transporter permease [K02471]
STHU_11330: ATP-binding protein [K02471]
STHU_47750: biotin transporter BioY [K03523]
STHU_02100: ABC transporter substrate-binding protein [K05813]
STHU_06970: ABC transporter substrate-binding protein [K05813]
STHU_15950: ABC transporter substrate-binding protein [K05813]
STHU_32740: sn-glycerol-3-phosphate ABC transporter substrate-binding protein [K05813]
ugpB_2 (STHU_34100): ABC transporter substrate-binding protein [K05813]
STHU_47090: ABC transporter substrate-binding protein [K05813]
ugpA_1 (STHU_02090): sn-glycerol-3-phosphate transport system permease protein UgpA [K05814]
STHU_06960: ABC transporter permease [K05814]
STHU_15940: ABC transporter permease [K05814]
ugpA_2 (STHU_32750): glycerol-3-phosphate transporter permease [K05814]
STHU_34110: glycerol-3-phosphate transporter permease [K05814]
ugpA_3 (STHU_47080): sn-glycerol-3-phosphate transport system permease protein UgpA [K05814]
ugpE_1 (STHU_02080): sn-glycerol-3-phosphate transport system permease protein UgpE [K05815]
STHU_06950: glycerol-3-phosphate ABC transporter permease [K05815]
STHU_15930: ABC transporter permease [K05815]
ugpE_4 (STHU_32760): sn-glycerol-3-phosphate transport system permease protein UgpE [K05815]
ugpE_5 (STHU_34120): sn-glycerol-3-phosphate transport system permease protein UgpE [K05815]
ugpE_6 (STHU_47070): sn-glycerol-3-phosphate transport system permease protein UgpE [K05815]
ugpC (STHU_02070): sn-glycerol-3-phosphate import ATP-binding protein UgpC [K05816; EC 7.6.2.10]
STHU_15960: ABC transporter ATP-binding protein [K05816; EC 7.6.2.10]
STHU_00750: ABC transporter ATP-binding protein [K06861; EC 7.5.2.5]
STHU_10640: hypothetical protein [K07091]
STHU_19090: hypothetical protein [K07091]
STHU_42460: toluene tolerance protein [K07323]
STHU_05000: BMP family ABC transporter substrate-binding protein [K07335]
STHU_08070: transport permease protein [K09690]
STHU_08080: ABC transporter [K09691; EC 7.5.2.14]
STHU_03300: hypothetical protein [K09808]
STHU_26830: LolC/E family lipoprotein releasing system, protein [K09808]
STHU_03340: ATP-binding protein [K09810; EC 7.6.2.-]
lolD (STHU_26820): lipoprotein-releasing system ATP-binding protein LolD [K09810; EC 7.6.2.-]
ftsX (STHU_49090): cell division protein FtsX [K09811]
STHU_49080: cell division ATP-binding protein FtsE [K09812]
znuA (STHU_37210): zinc ABC transporter substrate-binding protein [K09815]
znuB (STHU_37240): zinc ABC transporter permease [K09816]
znuC (STHU_37230): zinc import ATP-binding protein ZnuC [K09817; EC 7.2.2.20]
STHU_14650: amino acid-binding periplasmic protein [K09969]
STHU_16390: amino acid ABC transporter substrate-binding protein [K09969]
aapJ (STHU_32720): amino acid ABC transporter substrate-binding protein [K09969]
STHU_40280: amino acid ABC transporter substrate-binding protein [K09969]
STHU_45110: ABC transporter substrate-binding protein [K09969]
STHU_50480: amino acid ABC transporter substrate-binding protein [K09969]
STHU_14660: ABC transporter permease [K09970]
STHU_32710: ABC transporter permease [K09970]
STHU_40270: ABC transporter permease [K09970]
STHU_45100: ABC transporter permease [K09970]
STHU_50470: amino acid ABC transporter permease [K09970]
STHU_14670: amino acid ABC transporter permease [K09971]
STHU_32700: amino acid ABC transporter permease [K09971]
STHU_40260: amino acid ABC transporter permease [K09971]
STHU_45090: ABC transporter permease [K09971]
STHU_50460: amino acid ABC transporter permease [K09971]
STHU_14680: arginine ABC transporter ATP-binding protein [K09972; EC 7.4.2.1]
STHU_45080: arginine ABC transporter ATP-binding protein [K09972; EC 7.4.2.1]
STHU_24850: sugar ABC transporter ATP-binding protein [K10112; EC 7.5.2.-]
STHU_25140: ABC transporter ATP-binding protein [K10112; EC 7.5.2.-]
STHU_32130: sugar ABC transporter ATP-binding protein [K10112; EC 7.5.2.-]
STHU_01130: hypothetical protein [K10117]
STHU_27760: putrescine-binding periplasmic protein [K11069]
STHU_35800: ABC transporter ATP-binding protein [K11072; EC 7.6.2.11]
STHU_36400: putrescine-binding periplasmic protein [K11073]
STHU_22310: ABC transporter substrate-binding protein [K11077]
STHU_22330: ABC transporter substrate-binding protein [K11077]
STHU_22300: ABC transporter permease [K11078]
STHU_22290: ABC transporter permease [K11079]
STHU_22280: polyamine-transporting ATPase [K11080]
STHU_22870: ABC transporter permease [K11085; EC 7.5.2.6]
STHU_10630: hypothetical protein [K11720]
STHU_19080: LPS export ABC transporter permease LptG [K11720]
STHU_35130: ABC transporter substrate-binding protein [K11959]
STHU_35120: branched-chain amino acid ABC transporter permease [K11960]
STHU_35110: ABC transporter permease [K11961]
STHU_35100: ABC transporter ATP-binding protein [K11962]
STHU_35090: ABC transporter ATP-binding protein [K11963]
hasD (STHU_08200): transporter HasD [K12536]
wgdA (STHU_30410): ABC transporter ATP-binding protein [K12536]
STHU_52220: ABC transporter substrate-binding protein [K13893]
STHU_51050: ABC transporter permease [K13894]
STHU_51060: ABC transporter permease [K13895]
STHU_51070: microcin C ABC transporter ATP-binding protein YejF [K13896]
STHU_11790: ABC transporter substrate-binding protein [K15553]
STHU_12490: hypothetical protein [K15553]
STHU_22100: sulfonate ABC transporter substrate-binding protein [K15553]
STHU_33530: sulfonate ABC transporter substrate-binding protein [K15553]
STHU_45440: hypothetical protein [K15553]
STHU_11770: ABC transporter permease [K15554]
STHU_12500: ABC transporter permease [K15554]
STHU_22120: ABC transporter permease [K15554]
STHU_45460: ABC transporter permease [K15554]
STHU_11780: ABC transporter ATP-binding protein [K15555; EC 7.6.2.14]
ssuB (STHU_12510): mannosyltransferase [K15555; EC 7.6.2.14]
STHU_22110: sulfonate ABC transporter ATP-binding lipoprotein [K15555; EC 7.6.2.14]
STHU_45450: ABC transporter ATP-binding protein [K15555; EC 7.6.2.14]
STHU_20090: ABC transporter ATP-binding protein [K15598]
tauC (STHU_20100): ABC transporter permease [K15599]
STHU_20110: ABC transporter [K15600]
STHU_05140: ABC transporter ATP-binding protein [K16014]
STHU_15780: ABC transporter ATP-binding protein/permease [K18893]
STHU_41960: ABC transporter ATP-binding protein [K24821]
